Carbohydrate-active enzymes of one genome, by CAZy family (locus or protein name [GenBank protein]).
Glycoside Hydrolases (GH) in 20 proteins; GlycosylTransferases (GT) in 24 proteins; Carbohydrate Esterases (CE) in 3 proteins; Auxiliary Activitys (AA) in 1 proteins; Carbohydrate-Binding Modules (CBM) in 8 proteins

GH3 (1): TUM17384_26870 (NagZ) [BCV58742.1]
GH20 (1): TUM17384_12050 (HexB) [BCV57260.1]
GH23 (3): TUM17384_01090 [BCV56164.1]; TUM17384_19740 (SltY) [BCV58029.1]; TUM17384_15240 (MltF) [BCV57579.1]
GH23+CBM50+CBM50+CBM50 (1): TUM17384_19850 [BCV58040.1]
GH57 (1): TUM17384_13550 [BCV57410.1]
GH63 (1): TUM17384_01380 [BCV56193.1]
GH73 (1): TUM17384_13940 (FlgJ) [BCV57449.1]
GH77 (1): TUM17384_11880 (MalQ) [BCV57243.1]
GH103 (3): TUM17384_32110 (MltB) [BCV59266.1]; TUM17384_23140 [BCV58369.1]; TUM17384_18340 [BCV57889.1]
GH109 (1): TUM17384_15920 (Naga_2) [BCV57647.1]
GHnc (4): TUM17384_28290 [BCV58884.1]; TUM17384_21190 [BCV58174.1]; TUM17384_32120 (RlpA) [BCV59267.1]; TUM17384_23660 (YceG) [BCV58421.1]
GT1 (1): TUM17384_37560 [BCV59811.1]
GT2 (5): TUM17384_39410 [BCV59996.1]; TUM17384_13520 [BCV57407.1]; TUM17384_42140 [BCV60269.1]; TUM17384_04990 (MxdB) [BCV56554.1]; TUM17384_14620 (fragment) [BCV57517.1]
GT4 (4): TUM17384_21630 (fragment) [BCV58218.1]; TUM17384_21660 [BCV58221.1]; TUM17384_42170 [BCV60272.1]; TUM17384_42220 (WabH) [BCV60277.1]
GT5 (1): TUM17384_11930 (GlgA) [BCV57248.1]
GT9 (1): TUM17384_42240 (WaaC) [BCV60279.1]
GT19 (1): TUM17384_29350 (LpxB) [BCV58990.1]
GT28 (1): TUM17384_04070 (MurG) [BCV56462.1]
GT30 (1): TUM17384_42260 (KdtA) [BCV60281.1]
GT35 (1): TUM17384_11910 (GlgP) [BCV57246.1]
GT51 (4): TUM17384_09670 (MrcB) [BCV57022.1]; TUM17384_07020 (MtgA) [BCV56757.1]; TUM17384_38090 (PbpC) [BCV59864.1]; TUM17384_02810 (McrA) [BCV56336.1]
GT56 (1): TUM17384_14510 (fragment) [BCV57506.1]
GT104 (1): TUM17384_21360 [BCV58191.1]
GT119 (2): TUM17384_04060 (FtsW) [BCV56461.1]; TUM17384_32100 (MrdB) [BCV59265.1]
CE9 (2): TUM17384_15960 (Naga_3) [BCV57651.1]; TUM17384_12080 (Naga_1) [BCV57263.1]
CE11 (1): TUM17384_04120 (LpxC) [BCV56467.1]
AA10+CBM73 (1): TUM17384_33760 (GbpA) [BCV59431.1]
CBM13 (1): TUM17384_15490 [BCV57604.1]
CBM48+GH13 (2): TUM17384_11900 (GlgX) [BCV57245.1]; TUM17384_11890 (GlgB) [BCV57244.1]
CBM50 (3): TUM17384_28470 (NlpD) [BCV58902.1]; TUM17384_00280 [BCV56083.1]; TUM17384_06240 (AmiB) [BCV56679.1]

Together, these records describe Shewanella algae TUM17384.